One subsystem of KBase model GCF_001660045.1, a genome-scale metabolic model of Streptomyces parvulus: 3 reactions and 3 genes.
The model file names no subsystems; reactions are grouped by the subsystem or pathway that their identifiers have in BiGG, VMH, KEGG or MetaCyc, so a group may be only a fragment of its pathway.

reaction | equation | compartment | EC | gene rule | PMID
ATP:acetate phosphotransferase | ATP + Acetate <=> ADP + Acetylphosphate | cytosol | 2.7.2.1, 2.7.2.15 | Spa2297_RS22930 | -
acetyl-CoA:phosphate acetyltransferase | Phosphate + Acetyl-CoA <=> CoA + Acetylphosphate | cytosol | 2.3.1.8 | pta [Spa2297_RS22935] | -
Taurine, 2-oxoglutarate:O2 oxidoreductase (sulfite-forming) | O2 + 2-Oxoglutarate + Taurine => CO2 + Succinate + Sulfite + Aminoacetaldehyde | cytosol | 1.14.11.17 | Spa2297_RS01910 | -

Genes: Spa2297_RS22930, pta, Spa2297_RS01910

Subsystem: Taurine and hypotaurine metabolism